Organism: Malus domestica
Source: MdomesticaCyc enzyme list, placed on PMN pathways by enzyme name (computationally predicted pathway/genome database)

Steps:
1. D-glucopyranose 6-phosphate => 1D-myo-inositol 3-monophosphate (EC 5.5.1.4)
   enzyme: inositol-3-phosphate synthase, encoded by MD00G1040900
2. myo-inositol + ATP => H+ + 1D-myo-inositol 3-monophosphate + ADP (EC 2.7.1.64)
   enzyme: myo-inositol 3-kinase, encoded by MD03G1070700, MD11G1074700
3. 1D-myo-inositol 3-monophosphate + ATP => H+ + D-myo-inositol (3,4)-bisphosphate + ADP
   no enzyme is linked to this step in the database
   follows step 1
4. D-myo-inositol (3,4)-bisphosphate + ATP => H+ + D-myo-inositol (3,4,6)-trisphosphate + ADP
   no enzyme is linked to this step in the database
5. D-myo-inositol (3,4,6)-trisphosphate + ATP => H+ + D-myo-inositol (3,4,5,6)-tetrakisphosphate + ADP
   no enzyme is linked to this step in the database
6. D-myo-inositol (3,4,5,6)-tetrakisphosphate + ATP => H+ + D-myo-inositol 1,3,4,5,6-pentakisphosphate + ADP (EC 2.7.1.134)
   enzyme: inositol-tetrakisphosphate 1-kinase, encoded by MD03G1144600, MD05G1107600, MD05G1107700, MD06G1037200, MD06G1065000, MD08G1211500, MD16G1271300, MD00G1031200
7. ATP + D-myo-inositol 1,3,4,5,6-pentakisphosphate => ADP + phytate + H+ (EC 2.7.1.158)
   enzyme: inositol-1,3,4,5,6-pentakisphosphate 2-kinase, encoded by MD01G1237400, MD06G1037200, MD07G1309900, MD08G1026900, MD15G1023500, MD16G1271300

Genes (15): MD00G1040900, MD03G1070700, MD11G1074700, MD03G1144600, MD05G1107600, MD05G1107700, MD06G1037200, MD06G1065000, MD08G1211500, MD16G1271300, MD00G1031200, MD01G1237400, MD07G1309900, MD08G1026900, MD15G1023500

This is the pathway 1D-myo-inositol hexakisphosphate biosynthesis III (Spirodela polyrrhiza)

Identifier: PWY-4661
Synonyms: lipid-independent phytic acid biosynthesis; lipid-independent InsP6 biosynthesis; lipid-independent phytate biosynthesis; hexakisphosphate biosynthesis (lipid-independent); phytate biosynthesis
Pathway class: Phytate Biosynthesis
Linked pathways: myo-inositol -> myo-inositol biosynthesis
Evidence in the reference record: computational

Summary (from the reference record of this pathway):
General Information: Phytate (phytic acid) is the most abundant myo-inositol phosphate (hexakisphosphate) in plant cells. Phytate serves as a storage form of myo-inositol, phosphate and mineral nutrients for utilization during seed germination and seedling growth. It is deposited within single-membrane storage organelles referred to as protein bodies and is usually present as mixed complexes with minerals (K+, Mg2+, Ca2+, Fe2+, Zn2+) known as phytin [PMID 11590064, 8744268]. Up to 80% of the total seed phosphorus is stored in phytin [PMID 15700415]. Although phytate is found in large quantities in seeds, it is also present in other plant tissues and organs such as pollen, roots, tuber and turions (for review see [PMID 14568069]). The potential of phytate to form very stable complexes with mineral and proteins confers upon this molecule its notorious antinutritional properties. Humans and monogastric animals lack the hydrolytic phytases in their digestive tract. Therefore, the high concentrations of phytate in food grains and its ability to chelate mineral cations compromise mineral absorption. Undigested phytate in animal waste also contributes to eutrophication and environmental phosphorus pollution [PMID 11590064, 11906835]. Currently, little is known of the biosynthesis of phytate. There appears to be several routes of synthesis: a lipid-dependent route which uses Ins(1,4,5)P3 produced from phosphatidylinositol 4,5-biphosphate hydrolysis by phospholipase C, and a lipid-independent route relying on the phosphorylation of myo-inositol or Ins(3)P. This Pathway in Plants: To date the biosynthesis of phytate following this pathway has only been fully reported in the aquatic monocotyledonous plant Spirodela polyrhiza [PMID 8660287] and differs from that reported in the slime mould Dictyostelium discoideum (which goes via Ins(3,4,5)P3 instead of Ins(3,4,6)P3 in this pathway). The sequence of conversions from Ins(3)P1 to phytate has been evidenced by feeding radiolabeled inositol phosphates to Spirodela polyrhiza. No enzymes are available for this organism. Several enzymes have been characterized in maize where this pathway is likely to occur [PMID 15237968, 12586875, 15918884]. Ins(3)P1 can be obtained from two different routes: the conversion of glucose-6-phosphate or myo-inositol. The first reaction is performed by an Ins(3)P1 synthase (MIPS) [PMID 15237968]. The second reaction is catalyzed by a myo-inositol kinase [PMID 15918884]. The enzymes allowing the conversion of Ins(3)P1 to phytate in this pathway have not been characterized in great detail as yet. However a myo-inositol polyphosphate kinase has been detected in maize which phosphorylates Ins(3,4,5,6)P4. Unfortunately, the exact nature of the kinase activity of this enzyme is not yet know as the reaction product have not been characterized [PMID 12586875].
